# Aminobenzoate degradation - Streptomyces albidicamelliae
KEGG pathway sabd00627
Organism: Streptomyces albidicamelliae (Prokaryotes > Bacteria > Actinomycetota > Streptomyces)
Projected from a reference pathway through KEGG orthologs, so not all of it need apply to this organism.
Only part of this genome's gene assignments is listed here.
Class: Metabolism > Xenobiotics biodegradation and metabolism

Reactions
- Crotonoyl-CoA => (S)-3-Hydroxybutanoyl-CoA. (S)-3-Hydroxybutanoyl-CoA <=> Crotonoyl-CoA + H2O (R03026, EC 4.2.1.17). Catalysed by enoyl-CoA hydratase: N8I86_26305.
